Caprolactam degradation - Azospira inquinata
KEGG pathway aiq00930
Organism: Azospira inquinata (Prokaryotes > Bacteria > Betaproteobacteria > Azospira)
Genes are placed on KEGG's reference pathway by orthology. The organism may not use every step.
Only part of this genome's gene assignments is listed here.
Class: Metabolism > Xenobiotics biodegradation and metabolism

[Reactions]
- 5-Carboxy-2-pentenoyl-CoA => (3S)-3-Hydroxyadipyl-CoA. 5-Carboxy-2-pentenoyl-CoA + H2O <=> (3S)-3-Hydroxyadipyl-CoA (R06942, EC 4.2.1.17). Catalysed by enoyl-CoA hydratase: Azoinq_04450; 3-hydroxyacyl-CoA dehydrogenase / enoyl-CoA hydratase / 3-hydroxybutyryl-CoA epimerase: Azoinq_05140.
- (3S)-3-Hydroxyadipyl-CoA => 3-Oxoadipyl-CoA. (3S)-3-Hydroxyadipyl-CoA + NAD+ <=> 3-Oxoadipyl-CoA + NADH + H+ (R06941, EC 1.1.1.35). Catalysed by 3-hydroxyacyl-CoA dehydrogenase / enoyl-CoA hydratase / 3-hydroxybutyryl-CoA epimerase: Azoinq_05140.
